Organism: Sequoiadendron giganteum
Source: MapMan bin assignment (PLAZA 5.0)

Genes assigned to this bin (4):
SEGI_01045, SEGI_22431, SEGI_32968, SEGI_33580

MapMan bin: Protein biosynthesis > ribosome biogenesis > small ribosomal subunit (SSU) > SSU processome > pre-40S ribosomal subunit nuclear assembly > assembly factor (RRP5)
Identifier: 17.1.3.2.1.9
Parent bin: Protein biosynthesis > ribosome biogenesis > small ribosomal subunit (SSU) > SSU processome > pre-40S ribosomal subunit nuclear assembly
